A KEGG organism pathway
Organism: Cupriavidus cauae (Prokaryotes > Bacteria > Betaproteobacteria > Cupriavidus)
Projected from a reference pathway through KEGG orthologs, so not all of it need apply to this organism.

[Reaction sequence 1 (genes listed for only part of it)]
(1) L-Leucine <=> 4-Methyl-2-oxopentanoate. L-Leucine + 2-Oxoglutarate <=> 4-Methyl-2-oxopentanoate + L-Glutamate (R01090, EC 2.6.1.42). Catalysed by branched-chain amino acid aminotransferase: KZ686_15355.
(2) 4-Methyl-2-oxopentanoate + Enzyme N6-(lipoyl)lysine => [Dihydrolipoyllysine-residue (2-methylpropanoyl)transferase] S-(3-methylbutanoyl)dihydrolipoyllysine. Reaction R07601 then R07602. No gene is listed for this step.
(3) [Dihydrolipoyllysine-residue (2-methylpropanoyl)transferase] S-(3-methylbutanoyl)dihydrolipoyllysine => 3-Methylbutanoyl-CoA + Enzyme N6-(dihydrolipoyl)lysine. Reaction R04097. No gene is listed for this step.
(4) Enzyme N6-(dihydrolipoyl)lysine => Enzyme N6-(lipoyl)lysine. Enzyme N6-(dihydrolipoyl)lysine + NAD+ <=> Enzyme N6-(lipoyl)lysine + NADH + H+ (R07618, EC 1.8.1.4). Catalysed by dihydrolipoyl dehydrogenase: lpdA (KZ686_09755), lpdA (KZ686_12930), KZ686_21195.
(5) From the product of step 3: 3-Methylbutanoyl-CoA => 3-Methylcrotonyl-CoA. 3-Methylbutanoyl-CoA + FAD <=> 3-Methylcrotonyl-CoA + FADH2 (R04095, EC 1.3.8.4, 1.3.8.7). Catalysed by acyl-CoA dehydrogenase: KZ686_08800, KZ686_09385, KZ686_13545, KZ686_18095, KZ686_18100, KZ686_19435, KZ686_19845, KZ686_20695, KZ686_23705; isovaleryl-CoA dehydrogenase: KZ686_04335.
(6) 3-Methylcrotonyl-CoA => 3-Methylglutaconyl-CoA. ATP + 3-Methylcrotonyl-CoA + HCO3- <=> ADP + Orthophosphate + 3-Methylglutaconyl-CoA (R04138, EC 6.4.1.4). Catalysed by 3-methylcrotonyl-CoA carboxylase alpha subunit: KZ686_04415; 3-methylcrotonyl-CoA carboxylase beta subunit: KZ686_04380.
(7) 3-Methylglutaconyl-CoA <=> (S)-3-Hydroxy-3-methylglutaryl-CoA. (S)-3-Hydroxy-3-methylglutaryl-CoA <=> 3-Methylglutaconyl-CoA + H2O (R02085, EC 4.2.1.18). Catalysed by methylglutaconyl-CoA hydratase: KZ686_04390.
(8) (S)-3-Hydroxy-3-methylglutaryl-CoA => Acetoacetate. (S)-3-Hydroxy-3-methylglutaryl-CoA <=> Acetyl-CoA + Acetoacetate (R01360, EC 4.1.3.4). Catalysed by hydroxymethylglutaryl-CoA lyase: KZ686_04430, KZ686_13265, KZ686_23530, KZ686_23955.

[Further reactions]
  Propanoyl-CoA => (S)-Methylmalonyl-CoA. ATP + Propanoyl-CoA + HCO3- <=> ADP + Orthophosphate + (S)-Methylmalonyl-CoA (R01859, EC 6.4.1.3). Catalysed by acetyl-CoA/propionyl-CoA/long-chain acyl-CoA carboxylase, biotin carboxylase, biotin carboxyl carrier protein: KZ686_24180.
  (S)-2-Methylbutanoyl-CoA => 2-Methylbut-2-enoyl-CoA. (S)-2-Methylbutanoyl-CoA + Acceptor <=> 2-Methylbut-2-enoyl-CoA + Reduced acceptor (R03172, EC 1.3.8.1, 1.3.8.7). Catalysed by butyryl-CoA dehydrogenase: KZ686_04360; acyl-CoA dehydrogenase: KZ686_08800, KZ686_09385, KZ686_13545, KZ686_18095, KZ686_18100, KZ686_19435, KZ686_19845, KZ686_20695, KZ686_23705.
  2-Methylbut-2-enoyl-CoA => (2S,3S)-3-Hydroxy-2-methylbutanoyl-CoA. (2S,3S)-3-Hydroxy-2-methylbutanoyl-CoA <=> 2-Methylbut-2-enoyl-CoA + H2O (R04204, EC 4.2.1.17). Catalysed by enoyl-CoA hydratase: KZ686_01520.
  2-Methylacetoacetyl-CoA => Propanoyl-CoA + Acetyl-CoA. Propanoyl-CoA + Acetyl-CoA <=> CoA + 2-Methylacetoacetyl-CoA (R00927, EC 2.3.1.16). Catalysed by acetyl-CoA acyltransferase: KZ686_06110, KZ686_10935.
  Acetyl-CoA <=> Acetoacetyl-CoA. 2 Acetyl-CoA <=> CoA + Acetoacetyl-CoA (R00238, EC 2.3.1.16, 2.3.1.9). Catalysed by acetyl-CoA C-acetyltransferase: KZ686_04350, KZ686_10380, KZ686_10400, KZ686_10935; acetyl-CoA acyltransferase: KZ686_06110, KZ686_10935.
  2-Methylpropanoyl-CoA => 2-Methylprop-2-enoyl-CoA. 2-Methylpropanoyl-CoA + Acceptor <=> 2-Methylprop-2-enoyl-CoA + Reduced acceptor (R02661, EC 1.3.8.1, 1.3.8.7). Catalysed by butyryl-CoA dehydrogenase: KZ686_04360; acyl-CoA dehydrogenase: KZ686_08800, KZ686_09385, KZ686_13545, KZ686_18095, KZ686_18100, KZ686_19435, KZ686_19845, KZ686_20695, KZ686_23705.
  2-Methylprop-2-enoyl-CoA => (S)-3-Hydroxyisobutyryl-CoA. 2-Methylprop-2-enoyl-CoA + H2O <=> (S)-3-Hydroxyisobutyryl-CoA (R04224, EC 4.2.1.17). Catalysed by enoyl-CoA hydratase: KZ686_01520.
  (S)-3-Hydroxyisobutyrate <=> (S)-Methylmalonate semialdehyde. (S)-3-Hydroxyisobutyrate + NAD+ <=> (S)-Methylmalonate semialdehyde + NADH + H+ (R05066, EC 1.1.1.31). Catalysed by 3-hydroxyisobutyrate dehydrogenase: mmsB (KZ686_16860), KZ686_22435.
  (S)-Methylmalonate semialdehyde => Methylmalonate. (S)-Methylmalonate semialdehyde + NAD+ + H2O <=> Methylmalonate + NADH + H+ (R03869, EC 1.2.1.3). Catalysed by aldehyde dehydrogenase (NAD+): KZ686_11950, KZ686_14730, KZ686_21375.
  Methylmalonate => (R)-Methylmalonyl-CoA. Methylmalonate + CoA + ATP <=> (R)-Methylmalonyl-CoA + AMP + Diphosphate (R03383, EC 6.2.1.-). Catalysed by malonyl-CoA/methylmalonyl-CoA synthetase: KZ686_06395.
  3-Methylcrotonyl-CoA <=> 3-Hydroxyisovaleryl-CoA. 3-Hydroxyisovaleryl-CoA <=> 3-Methylcrotonyl-CoA + H2O (R04137, EC 4.2.1.17). Catalysed by enoyl-CoA hydratase: KZ686_01520.
  Acetoacetate <=> Acetoacetyl-CoA. Succinyl-CoA + Acetoacetate <=> Succinate + Acetoacetyl-CoA (R00410, EC 2.8.3.5). Catalysed by 3-oxoacid CoA-transferase subunit A: KZ686_09515; 3-oxoacid CoA-transferase subunit B: KZ686_09520.
  Acetoacetate => Acetoacetyl-CoA. ATP + Acetoacetate + CoA <=> AMP + Diphosphate + Acetoacetyl-CoA (R01357, EC 6.2.1.16). Catalysed by acetoacetyl-CoA synthetase: KZ686_07015.
  L-Valine <=> 3-Methyl-2-oxobutanoic acid. L-Valine + 2-Oxoglutarate <=> 3-Methyl-2-oxobutanoic acid + L-Glutamate (R01214, EC 2.6.1.42). Catalysed by branched-chain amino acid aminotransferase: KZ686_15355.
  2-Methyl-3-oxopropanoate => Propanoyl-CoA. 2-Methyl-3-oxopropanoate + CoA + NAD+ <=> Propanoyl-CoA + CO2 + NADH + H+ (R00922, EC 1.2.1.27). Catalysed by malonate-semialdehyde dehydrogenase (acetylating) / methylmalonate-semialdehyde dehydrogenase: KZ686_16855, KZ686_17830.
  L-Isoleucine <=> (S)-3-Methyl-2-oxopentanoic acid. L-Isoleucine + 2-Oxoglutarate <=> (S)-3-Methyl-2-oxopentanoic acid + L-Glutamate (R02199, EC 2.6.1.42). Catalysed by branched-chain amino acid aminotransferase: KZ686_15355.
  L-3-Aminoisobutanoate <=> (S)-Methylmalonate semialdehyde. L-Alanine + (S)-Methylmalonate semialdehyde <=> Pyruvate + L-3-Aminoisobutanoate (R04187, EC 2.6.1.18). Catalysed by beta-alanine--pyruvate transaminase: KZ686_05065.

[Compounds on the reference map, across all species]
Acetyl-CoA; Thiamin diphosphate; Succinyl-CoA; Propanoyl-CoA; L-Leucine; 3-Methyl-2-oxobutanoic acid; Acetoacetate; L-Valine; 4-Methyl-2-oxopentanoate; Acetoacetyl-CoA; 2-Methyl-3-oxopropanoate; (S)-3-Hydroxy-3-methylglutaryl-CoA; L-Isoleucine; 2-Methylpropanoyl-CoA; (S)-3-Methyl-2-oxopentanoic acid; (S)-Methylmalonyl-CoA; (R)-3-Amino-2-methylpropanoate; (R)-Methylmalonyl-CoA; Methylmalonate; 3-Methylbutanoyl-CoA; 3-Methylcrotonyl-CoA; 3-Methylglutaconyl-CoA; L-3-Aminoisobutanoate; 2-Methylacetoacetyl-CoA; 2-Methylbut-2-enoyl-CoA; 2-Methylprop-2-enoyl-CoA; (2S,3S)-3-Hydroxy-2-methylbutanoyl-CoA; Branched chain fatty acid; 3-Hydroxyisovaleryl-CoA; (S)-3-Hydroxyisobutyryl-CoA; (S)-3-Hydroxyisobutyrate; (S)-Methylmalonate semialdehyde; Enzyme N6-(lipoyl)lysine; Enzyme N6-(dihydrolipoyl)lysine; 3-Methyl-1-hydroxybutyl-ThPP; [Dihydrolipoyllysine-residue (2-methylpropanoyl)transferase] S-(3-methylbutanoyl)dihydrolipoyllysine; 2-Methyl-1-hydroxypropyl-ThPP; [Dihydrolipoyllysine-residue (2-methylpropanoyl)transferase] S-(2-methylpropanoyl)dihydrolipoyllysine; 2-Methyl-1-hydroxybutyl-ThPP; [Dihydrolipoyllysine-residue (2-methylpropanoyl)transferase] S-(2-methylbutanoyl)dihydrolipoyllysine; (S)-2-Methylbutanoyl-CoA; 3-Hydroxyisovalerate

This pathway is Valine, leucine and isoleucine degradation - Cupriavidus cauae.
KEGG pathway ccax00280
Class: Metabolism > Amino acid metabolism

[Related pathways]
  Citrate cycle (TCA cycle); Pyrimidine metabolism; Valine, leucine and isoleucine biosynthesis; Propanoate metabolism; Terpenoid backbone biosynthesis
